Nitrogen metabolism - Taurinivorans muris
KEGG pathway tmur00910
Organism: Taurinivorans muris (Prokaryotes > Bacteria > Thermodesulfobacteriota > Taurinivorans)
Genes are placed on KEGG's reference pathway by orthology. The organism may not use every step.
Class: Metabolism > Energy metabolism

[Reactions]
Ammonia => L-Glutamine. ATP + L-Glutamate + Ammonia <=> ADP + Orthophosphate + L-Glutamine (R00253, EC 6.3.1.2). Catalysed by glutamine synthetase: JBF11_01520, JBF11_08845.
L-Glutamate <=> Ammonia. L-Glutamate + NADP+ + H2O <=> 2-Oxoglutarate + Ammonia + NADPH + H+ (R00248, EC 1.4.1.13). Catalysed by glutamate synthase (NADPH) large chain: gltB (JBF11_01525); glutamate synthase (NADPH) small chain: gltA (JBF11_00045).
L-Glutamine => L-Glutamate. 2 L-Glutamate + NADP+ <=> L-Glutamine + 2-Oxoglutarate + NADPH + H+ (R00114, EC 1.4.1.13). Catalysed by glutamate synthase (NADPH) large chain: gltB; glutamate synthase (NADPH) small chain: gltA.
2-Nitropropane => Nitrite. Ethylnitronate + Oxygen + Reduced FMN <=> Acetaldehyde + Nitrite + FMN + H2O (R00025, EC 1.13.12.16). Catalysed by nitronate monooxygenase: JBF11_04575.
